A KEGG organism pathway
Organism: Acidaminococcus fermentans (Prokaryotes > Bacteria > other Bacillota > Acidaminococcus)
Genes are placed on KEGG's reference pathway by orthology. The organism may not use every step.

## Reactions
Acetyl-CoA <=> Acetoacetyl-CoA. 2 Acetyl-CoA <=> CoA + Acetoacetyl-CoA (R00238, EC 2.3.1.9). Catalysed by acetyl-CoA C-acetyltransferase: Acfer_0375, Acfer_1478.
Succinate semialdehyde => Succinate. Succinate semialdehyde + NAD+ + H2O <=> Succinate + NADH + H+ (R00713, EC 1.2.1.16). Catalysed by succinate-semialdehyde dehydrogenase / glutarate-semialdehyde dehydrogenase: Acfer_0178.
Succinate semialdehyde => Succinate. Succinate semialdehyde + NADP+ + H2O <=> Succinate + NADPH + H+ (R00714, EC 1.2.1.16, 1.2.1.79). Catalysed by succinate-semialdehyde dehydrogenase / glutarate-semialdehyde dehydrogenase: Acfer_0178.
Acetone <=> Propan-2-ol. Acetone + NADPH + H+ <=> Propan-2-ol + NADP+ (R01550, EC 1.1.1.80). Catalysed by isopropanol dehydrogenase (NADP+): Acfer_0888.
(R)-Malate <=> Pyruvate. (R)-Malate + NAD+ <=> Pyruvate + CO2 + NADH + H+ (R00215, EC 1.1.1.83). Catalysed by tartrate dehydrogenase/decarboxylase / D-malate dehydrogenase: Acfer_1764.
Pyruvate => Acetyl-CoA. Acetyl-CoA + Formate <=> CoA + Pyruvate (R00212, EC 2.3.1.54). Catalysed by formate C-acetyltransferase: Acfer_0789.
Pyruvate => (S)-2-Acetolactate. (S)-2-Acetolactate + CO2 <=> 2 Pyruvate (R00226, EC 2.2.1.6). Catalysed by acetolactate synthase I/II/III large subunit: Acfer_0157, Acfer_0161; acetolactate synthase I/III small subunit: Acfer_0156, Acfer_0162.
Pyruvate => Acetyl-CoA. 2 Reduced ferredoxin + Acetyl-CoA + CO2 + 2 H+ <=> 2 Oxidized ferredoxin + Pyruvate + CoA (R01196, EC 1.2.7.1, 1.2.7.11). Catalysed by 2-oxoglutarate/2-oxoacid ferredoxin oxidoreductase subunit alpha: Acfer_0075; 2-oxoglutarate/2-oxoacid ferredoxin oxidoreductase subunit beta: Acfer_0076; pyruvate-ferredoxin/flavodoxin oxidoreductase: Acfer_0489.
Butanoyl-CoA => Crotonoyl-CoA. Butanoyl-CoA + FAD <=> FADH2 + Crotonoyl-CoA (R01175, EC 1.3.8.1). Catalysed by butyryl-CoA dehydrogenase: Acfer_1477.
Crotonoyl-CoA <=> (S)-3-Hydroxybutanoyl-CoA. (S)-3-Hydroxybutanoyl-CoA <=> Crotonoyl-CoA + H2O (R03026, EC 4.2.1.150). Catalysed by short-chain-enoyl-CoA hydratase: Acfer_1475, Acfer_0549.
(S)-3-Hydroxybutanoyl-CoA <=> Acetoacetyl-CoA. (S)-3-Hydroxybutanoyl-CoA + NADP+ <=> Acetoacetyl-CoA + NADPH + H+ (R01976, EC 1.1.1.157). Catalysed by 3-hydroxybutyryl-CoA dehydrogenase: Acfer_1476.
2-Hydroxyglutarate <=> 2-Hydroxyglutaryl-CoA. Acetyl-CoA + 2-Hydroxyglutarate <=> Acetate + 2-Hydroxyglutaryl-CoA (R04000, EC 2.8.3.12). Catalysed by glutaconate CoA-transferase, subunit A: Acfer_1819; glutaconate CoA-transferase, subunit B: Acfer_1818.
Glutaconyl-1-CoA => Crotonoyl-CoA. Glutaconyl-1-CoA <=> Crotonoyl-CoA + CO2 (R03028, EC 7.2.4.5). Catalysed by glutaconyl-CoA decarboxylase subunit alpha: Acfer_1817; carboxybiotin decarboxylase: Acfer_1500, Acfer_1834; glutaconyl-CoA/methylmalonyl-CoA decarboxylase subunit gamma: Acfer_1835; glutaconyl-CoA/methylmalonyl-CoA decarboxylase subunit delta: Acfer_1836.
Succinyl-CoA <=> Succinate. Succinyl-CoA + Acetate <=> Acetyl-CoA + Succinate (R10343, EC 2.8.3.18). Catalysed by succinyl-CoA:acetate CoA-transferase: Acfer_1838.

This pathway is Butanoate metabolism - Acidaminococcus fermentans.
KEGG pathway afn00650
Class: Metabolism > Carbohydrate metabolism
